Organism: Roseibium aggregatum. Proteins placed by automatic annotation (unreviewed entries).

Sub-pathway: menaquinol from 1,4-dihydroxy-2-naphthoate
Step 2 of 2: demethylmenaquinone methyltransferase (EC 2.1.1.163); 2-methoxy-6-polyprenyl-1,4-benzoquinol methylase (EC 2.1.1.201). Genes: ubiE_3 (LAL4801_02721, A0A0M6Y3M9)
  a 2-demethylmenaquinol + S-adenosyl-L-methionine = a menaquinol + S-adenosyl-L-homocysteine + H(+) [RHEA:42640]
  a 2-methoxy-6-(all-trans-polyprenyl)benzene-1,4-diol + S-adenosyl-L-methionine = a 5-methoxy-2-methyl-3-(all-trans-polyprenyl)benzene-1,4-diol + S-adenosyl-L-homocysteine + H(+) [RHEA:28286]

Pathway: menaquinone biosynthesis (quinol/quinone metabolism) in Roseibium aggregatum.
